# Viremia

Organism: Mus musculus
Source: Rat Genome Database disease ontology annotations
Evidence codes: ISO sequence orthology

The presence of viruses in the blood.

Genes annotated directly (5):
- Ifna2 (interferon alpha 2): ISO from CTD PMID:11132533
- Tbce (tubulin-specific chaperone E): ISO from ClinVar PMID:16199547
- Bst2 (bone marrow stromal cell antigen 2): ISO PMID:28381565
- Il2rb (interleukin 2 receptor, beta chain): ISO PMID:29307521
- Psmb9 (proteasome (prosome, macropain) subunit, beta type 9 (large multifunctional peptidase 2)): ISO from ClinVar PMID:34819510

Identifier: DOID:9008707
Synonyms: Viremias
Parent terms: is a Sepsis; is a viral infectious disease
